Organism: Mycolicibacterium thermoresistibile ATCC 19527. Proteins placed by automatic annotation (unreviewed entries).

Member: glucose-1-phosphate adenylyltransferase (EC 2.7.7.27). Genes: glgC (KEK_07522, G7CET7)
  alpha-D-glucose 1-phosphate + ATP + H(+) = ADP-alpha-D-glucose + diphosphate [RHEA:12120]
Member: maltokinase (EC 2.7.1.175). Genes: KEK_21659 (G7CMT4)
  D-maltose + ATP = alpha-maltose 1-phosphate + ADP + H(+) [RHEA:31915]
Other members. Genes: glgB (KEK_12943, G7CKZ9)

Pathway: glycogen biosynthesis (glycan biosynthesis) in Mycolicibacterium thermoresistibile ATCC 19527.
